# Sphingolipid metabolism - Terrabacter sp. C0L_2
KEGG pathway ted00600
Organism: Terrabacter sp. C0L_2 (Prokaryotes > Bacteria > Actinomycetota > Terrabacter)
Projected from a reference pathway through KEGG orthologs, so not all of it need apply to this organism.
Class: Metabolism > Lipid metabolism

Reactions:
* Sphingosine 1-phosphate => Ethanolamine phosphate. Sphingosine 1-phosphate <=> Ethanolamine phosphate + Hexadecenal (R06516, EC 4.1.2.27). Catalysed by sphinganine-1-phosphate aldolase: U5C87_02035.
* Sphinganine 1-phosphate => Ethanolamine phosphate. Sphinganine 1-phosphate <=> Ethanolamine phosphate + Hexadecanal (R02464, EC 4.1.2.27). Catalysed by sphinganine-1-phosphate aldolase: U5C87_02035.
* Digalactosylceramide => Galactosylceramide. Digalactosylceramide + H2O <=> Galactosylceramide + D-Galactose (R04019, EC 3.2.1.22). Catalysed by alpha-galactosidase: U5C87_01990.
* alpha-D-Galactosyl-(1->4)-beta-D-galactosyl-(1->4)-beta-D-glucosyl-(1<->1)-ceramide => Lactosylceramide. alpha-D-Galactosyl-(1->4)-beta-D-galactosyl-(1->4)-beta-D-glucosyl-(1<->1)-ceramide + H2O <=> D-Galactose + Lactosylceramide (R03618, EC 3.2.1.22). Catalysed by alpha-galactosidase: U5C87_01990.
